One subsystem of EMBL GEMs Maritimibacter alkaliphilus HTCC2654, a genome-scale metabolic model of Maritimibacter alkaliphilus HTCC2654: 3 reactions and 2 genes.
The model file names no subsystems; reactions are grouped by the subsystem or pathway that their identifiers have in BiGG, VMH, KEGG or MetaCyc, so a group may be only a fragment of its pathway.

1. L-2,3,4,5-tetrahydrodipicolinate N2-acetyltransferase, EC 2.3.1.89
   Acetyl-CoA + H2O + 2,3,4,5-Tetrahydrodipicolinate → CoA + N-Acetyl-L-2-amino-6-oxopimelate  (cytosol)
   Genes: WP_008331005.1

2. E N-acetyl-L,L-diaminopimelate aminotransferase, EC 2.6.1.-
   L-Glutamate + N-Acetyl-L-2-amino-6-oxopimelate ⇌ 2-Oxoglutarate + N6-Acetyl-LL-2,6-diaminoheptanedioate  (cytosol)
   Genes: WP_008331286.1

3. N-acetyl-L,L-diaminopimelate deacetylase, EC 3.5.1.47
   H2O + N6-Acetyl-LL-2,6-diaminoheptanedioate ⇌ LL-2,6-Diaminoheptanedioate + Acetate  (cytosol)

Subsystem: Lysine biosynthesis